Histidine metabolism in Streptomyces violaceusniger Tu 4113
Subsystem of KBase model GCF_000147815.2, a genome-scale metabolic model of Streptomyces violaceusniger Tu 4113. It holds 16 reactions and 39 genes.
The model file names no subsystems; reactions are grouped by the subsystem or pathway that their identifiers have in BiGG, VMH, KEGG or MetaCyc, so a group may be only a fragment of its pathway.

1. 5-Amino-2-oxopentanoate:2-oxoglutarate aminotransferase, EC 2.6.1.9
   2-Oxoglutarate + L-histidinol-phosphate <=> L-Glutamate + imidazole acetol-phosphate  (cytosol)
   Genes: STRVI_RS33345 and STRVI_RS22570 and STRVI_RS43395 and STRVI_RS23685

2. N-Formyl-L-glutamate amidohydrolase, EC 3.5.1.68
   H2O + N-Formyl-L-glutamate <=> L-Glutamate + Formate  (cytosol)
   Genes: STRVI_RS23525 or STRVI_RS39820

3. 1-(5-phospho-D-ribosyl)-ATP:diphosphate phospho-alpha-D-ribosyl-transferase, EC 2.4.2.17
   ATP + PRPP => PPi + H+ + Phosphoribosyl-ATP  (cytosol)
   Genes: STRVI_RS13985

4. Phosphoribosyl-ATP pyrophosphohydrolase, EC 3.6.1.31
   H2O + Phosphoribosyl-ATP => PPi + 2 H+ + Phosphoribosyl-AMP  (cytosol)
   Genes: STRVI_RS13980 and STRVI_RS33265

5. 1-(5-phospho-D-ribosyl)-AMP 1,6-hydrolase, EC 3.5.4.19
   H2O + Phosphoribosyl-AMP <=> phosphoribosylformiminoaicar-phosphate  (cytosol)
   Genes: STRVI_RS13980 and STRVI_RS33265

6. N-(5'-Phospho-D-ribosylformimino)-5-amino-1- (5''-phospho-D-ribosyl)-4-imidazolecarboxamide ketol-isomerase, EC 5.3.1.16
   H+ + phosphoribosylformiminoaicar-phosphate <=> phosphoribulosylformimino-AICAR-phosphate  (cytosol)
   Genes: STRVI_RS33325

7. Imidazole-glycerol-3-phosphate synthase, EC 2.4.2.-, 4.1.3.-, 4.3.2.10
   L-Glutamine + phosphoribulosylformimino-AICAR-phosphate => L-Glutamate + 2 H+ + D-erythro-imidazol-glycerol-phosphate + AICAR  (cytosol)
   Genes: STRVI_RS33330 and STRVI_RS33315

8. D-erythro-1-(Imidazol-4-yl)glycerol 3-phosphate hydro-lyase, EC 4.2.1.19
   D-erythro-imidazol-glycerol-phosphate => H2O + imidazole acetol-phosphate  (cytosol)
   Genes: STRVI_RS33340

9. L-Histidinol-phosphate phosphohydrolase, EC 3.1.3.15
   H2O + L-histidinol-phosphate => Phosphate + L-Histidinol  (cytosol)
   Genes: (STRVI_RS06285 and STRVI_RS11735) or STRVI_RS15595

10. L-Histidinol:NAD+ oxidoreductase, EC 1.1.1.23
   NAD + L-Histidinol <=> NADH + H+ + L-Histidinal  (cytosol)
   Genes: STRVI_RS33350

11. L-Histidinal:NAD+ oxidoreductase, EC 1.1.1.23
   H2O + NAD + L-Histidinal => NADH + 2 H+ + L-Histidine  (cytosol)
   Genes: STRVI_RS33350

12. L-histidine ammonia-lyase (urocanate-forming), EC 4.3.1.3
   L-Histidine => NH3 + Urocanate  (cytosol)
   Genes: STRVI_RS39905 and STRVI_RS40145

13. 4,5-Dihydro-4-oxo-5-imidazolepropanoate hydro-lyase, EC 4.2.1.49
   H+ + 4-Imidazolone-5-propanoate <=> H2O + Urocanate  (cytosol)
   Genes: STRVI_RS39825

14. 4-imidazolone-5-propanoate amidohydrolase, EC 3.5.2.7
   H2O + H+ + 4-Imidazolone-5-propanoate => N-Formimino-L-glutamate  (cytosol)
   Genes: STRVI_RS39810

15. N-Formimino-L-glutamate iminohydrolase, EC 3.5.3.13
   H2O + N-Formimino-L-glutamate <=> NH3 + N-Formyl-L-glutamate  (cytosol)
   Genes: STRVI_RS39815

16. Imidazole acetaldehyde:NAD+ oxidoreductase, EC 1.2.1.3
   H2O + NAD + Imidazole acetaldehyde => NADH + 2 H+ + 4-Imidazoleacetate  (cytosol)
   Genes: STRVI_RS03595 and STRVI_RS03885 and STRVI_RS07465 and STRVI_RS22305 and STRVI_RS14195 and STRVI_RS00605 and STRVI_RS40245 and STRVI_RS20960 and STRVI_RS22155 and STRVI_RS40925 and STRVI_RS27810 and STRVI_RS34670 and STRVI_RS40250 and STRVI_RS30640 and STRVI_RS17750 and STRVI_RS19815 and STRVI_RS20765